Regulon: Tp5g11150 targets
Species: Thellungiella parvula
Database: PlantRegMap
Method: promoter motif matches that lie in conserved elements or pass the FunTFBS conservation filter

Targets with a functional binding site (FunTFBS) (3):
Tp2g11280, Tp4g09300, Tp6g03170

Targets with a motif in a conserved element (39):
Tp1g01960, Tp1g02550, Tp1g05050, Tp1g13450, Tp1g14800, Tp1g16580, Tp1g20840, Tp1g40970, Tp2g06890, Tp2g09590, Tp2g11550, Tp2g21150, Tp2g30560, Tp2g30570, Tp3g13470, Tp3g17280, Tp3g21310, Tp3g24150, Tp4g14060, Tp4g18400, Tp4g22770, Tp4g24400, Tp5g00670, Tp5g13310, Tp5g29810,
Tp6g02130, Tp6g02360, Tp6g17070, Tp6g19110, Tp6g27120, Tp6g30420, Tp7g00320, Tp7g14810, Tp7g19710, Tp7g20350, Tp7g22820, Tp7g26430, Tp7g26930, Tp7g32340
